Trehalose biosynthesis in Streptomyces avermitilis MA-4680 = NBRC 14893

Class: Glycan biosynthesis. Proteins placed by automatic annotation (unreviewed entries).

Member: trehalose-phosphatase (EC 3.1.3.12). Genes: otsB (SAVERM_3937, Q82GG0)
  alpha,alpha-trehalose 6-phosphate + H2O = alpha,alpha-trehalose + phosphate [RHEA:23420]
Other members. Genes: amyA2 (SAVERM_2159, Q82L53)
